# Hexuronide and Hexuronate Degradation (SMP0437219, PW452659)

Organism: Bacteroides sp. 2_2_4
Category: Metabolite Pathway / Metabolic
Propagated by homology from SMP0000854

## Description
Beta-D-glucuronosides, D-glucuronate and D-fructuronate can be used as a source of carbon for E.coli. They are imported into E.coli's periplasmic space by membrane-associated protein (UidC/gusC), and are further imported into cytoplasm by hydrogen symporter. Beta-glucuronides undergoes hydrolysis by beta-D-glucuronidase to form D-glucuronate. D-glucuronate is isomerized by D-glucuronate isomerase to form D-fructuronate. D-fructuronate is further reduced to D-mannonate by D-mannonate oxidoreductase. D-mannonate dehydratase dehydrated to yield 2-dehydro-3-deoxy-D-gluconate. At this point, a common enzyme, 2-keto-3-deoxygluconokinase, phosphorylates 2-dehydro-3-deoxy-D-gluconate to yield 2-dehydro-3-deoxy-D-gluconate-6-phosphate. This product is then process by KHG/KDPG aldolase which in turn produces D-Glyceraldehyde 3-phosphate and Pyruvic Acid which then go into their respective sub pathways: glycolysis and pyruvate dehydrogenase. The pathway can also start from 3 other points: a hydrogen ion symporter (gluconate/fructuronate transporter GntP) of D-fructuronate, a hydrogen ion symporter (Hexuronate transporter) of aldehydo-D-galacturonate that spontaneously turns into D-tagaturonate. This compound can also be obtained by the reaction of aldehydo-L-galactonate with a NAD dependent l-galactonate oxidoreductase resulting in the release of NADH, hydrogen ion. Tagaturonate then undergoes an NADH-dependent reduction to D-altronate through an altronate oxidoreductase. D-altronate undergoes dehydration to yield 2-dehydro-3-deoxy-D-gluconate, the third and last point where the reaction can start from a hydrogen symporter of a 2-dehydro-3-deoy-D-gluconate.

## Proteins
Transporter; Mannitol dehydrogenase; Mannonate dehydratase; Altronate oxidoreductase; Aldolase; Beta-glucuronidase; Pyruvate dehydrogenase

## Genes in the diagram
gph, BSCG_00225, BSCG_01544, BSCG_05305, BSCG_04538, BSCG_02217, BSCG_02028, uxuA, BSCG_02829, uxaB, BSCG_03910, BSCG_03911, BSCG_03768, BSCG_01375

## Compounds and other labels in the diagram
2-Keto-3-deoxy-6-phosphogluconic acid; 2-Keto-3-deoxy-D-gluconic acid; Adenosine diphosphate; Adenosine triphosphate; aldehydo-D-galacturonate; aldehydo-D-glucuronate; aldehydo-L-galactonate; Benzyl alcohol; Bilirubin diglucuronide; Citrate; D-Altronate; D-fructuronate; D-glucopyranuronate; D-Glyceraldehyde 3-phosphate; D-mannonate; D-tagaturonate; Hydrogen Ion; NAD; NADH; Protein; Pyruvic acid; Water; Zinc (II) ion

## Reactions among these elements
1. D-glucopyranuronate => aldehydo-D-glucuronate
2. D-tagaturonate + NADH + Hydrogen Ion => NAD + D-Altronate; catalysed by altronate oxidoreductase